Organism: Anthoceros agrestis
Source: MapMan bin assignment (PLAZA 5.0)

Genes assigned to this bin (1):
- AagrBONN_evm.TU.Sc2ySwM_344.1927

MapMan bin: Vesicle trafficking > post-Golgi trafficking > vesicle tethering > Golgin-mediated tethering > golgin (GC5/TMF)
Identifier: 22.3.4.10.6
Parent bin: Vesicle trafficking > post-Golgi trafficking > vesicle tethering > Golgin-mediated tethering
